Tyrosine, Tryptophan, and Phenylalanine Metabolism in Streptococcus porci DSM 23759
Subsystem of EMBL GEMs Streptococcus porci DSM 23759, a genome-scale metabolic model of Streptococcus porci DSM 23759. It holds 14 reactions and 11 genes.
The model file names no subsystems; reactions are grouped by the subsystem or pathway that their identifiers have in BiGG, VMH, KEGG or MetaCyc, so a group may be only a fragment of its pathway.

1. 3-deoxy-D-arabino-heptulosonate 7-phosphate synthetase (DDPA), EC 2.5.1.54
   D-Erythrose 4-phosphate + H2O + Phosphoenolpyruvate => 2-Dehydro-3-deoxy-D-arabino-heptonate 7-phosphate + Phosphate  (cytosol)
   Genes: WP_027973448.1

2. 3-dehydroquinate synthase (DHQS), EC 4.2.3.4
   2-Dehydro-3-deoxy-D-arabino-heptonate 7-phosphate => 3-Dehydroquinate + Phosphate  (cytosol)
   Genes: WP_027974008.1 or WP_027974014.1

3. 3-dehydroquinate dehydratase, irreversible (DHQTi), EC 4.2.1.10
   3-Dehydroquinate => 3-Dehydroshikimate + H2O  (cytosol)
   Genes: WP_027974006.1

4. Shikimate dehydrogenase (SHK3Dr), EC 1.1.1.282
   3-Dehydroshikimate + H+ + Nicotinamide adenine dinucleotide phosphate - reduced <=> Nicotinamide adenine dinucleotide phosphate + Shikimate  (cytosol)
   Genes: WP_027974007.1

5. Shikimate kinase (SHKK), EC 2.7.1.71
   ATP + Shikimate => ADP + H+ + Shikimate 5-phosphate  (cytosol)
   Genes: WP_027974014.1

6. 3-phosphoshikimate 1-carboxyvinyltransferase (PSCVT), EC 2.5.1.19
   Phosphoenolpyruvate + Shikimate 5-phosphate <=> 5-O-(1-Carboxyvinyl)-3-phosphoshikimate + Phosphate  (cytosol)
   Genes: WP_027974013.1

7. Chorismate synthase (CHORS), EC 4.2.3.5
   5-O-(1-Carboxyvinyl)-3-phosphoshikimate => Chorismate + Phosphate  (cytosol)
   Genes: WP_027974009.1

8. Chorismate mutase (CHORM), EC 5.4.99.5
   Chorismate => Prephenate  (cytosol)
   Genes: WP_027973533.1

9. Prephenate dehydrogenase (PPND), EC 1.3.1.12
   Nicotinamide adenine dinucleotide + Prephenate => 3-(4-Hydroxyphenyl)pyruvate + CO2 + Nicotinamide adenine dinucleotide - reduced  (cytosol)
   Genes: WP_027974010.1

10. Tyrosine transaminase (TYRTA), EC 2.6.1.1, 2.6.1.5, 2.6.1.57
   2-Oxoglutarate + L-Tyrosine <=> 3-(4-Hydroxyphenyl)pyruvate + L-Glutamate  (cytosol)

11. Phenylalanine transaminase (PHETA1), EC 2.6.1.9
   2-Oxoglutarate + L-Phenylalanine <=> L-Glutamate + Phenylpyruvate  (cytosol)

12. Prephenate dehydratase (PPNDH), EC 4.2.1.91
   H+ + Prephenate => CO2 + H2O + Phenylpyruvate  (cytosol)
   Genes: WP_027973533.1 or WP_027974015.1

13. Tryptophanase (L-tryptophan) (TRPAS2), EC 4.1.99.1
   H2O + L-Tryptophan <=> Indole + Ammonium + Pyruvate  (cytosol)

14. Tryptophan synthase (indole) (TRPS2), EC 4.2.1.20
   Indole + L-Serine => H2O + L-Tryptophan  (cytosol)
   Genes: WP_027974525.1